Nucleotide Metabolism in Acholeplasma laidlawii PG 8A
Subsystem of EMBL GEMs Acholeplasma laidlawii PG 8A, a genome-scale metabolic model of Acholeplasma laidlawii PG 8A. It holds 3 reactions and 3 genes.
The model file names no subsystems; reactions are grouped by the subsystem or pathway that their identifiers have in BiGG, VMH, KEGG or MetaCyc, so a group may be only a fragment of its pathway.

reaction | equation | compartment | EC | gene rule | PMID
ADK2: Adenylate kinase (Inorganic triphosphate) | AMP + Inorganic triphosphate ⇌ ADP + Diphosphate | cytosol | 2.7.4.3 | WP_012242065.1 | -
CTPS1: CTP synthase  NH3 | ATP + Ammonium + UTP → ADP + CTP + 2 H+ + Phosphate | cytosol | 6.3.4.2 | WP_012243318.1 | -
MCSNAH: 5-Methylcytosine aminohydrolase | H+ + H2O + 5-Methylcytosine ⇌ Ammonium + Thymine | cytosol | 3.5.4.1 | WP_012242032.1 | -

Genes: WP_012242065.1, WP_012243318.1, WP_012242032.1